# alpha-Linolenic acid metabolism - Pedobacter heparinus
KEGG pathway phe00592
Organism: Pedobacter heparinus (Prokaryotes > Bacteria > Bacteroidota > Pedobacter)
The steps and any description are KEGG's general ones. This genome's genes are matched to them by orthology.
Class: Metabolism > Lipid metabolism

Reactions
- 3-Oxo-OPC8-CoA => OPC6-CoA. OPC6-CoA + Acetyl-CoA <=> CoA + 3-Oxo-OPC8-CoA (R07891, EC 2.3.1.16). Catalysed by acetyl-CoA acyltransferase: Phep_3723.
- 3-Oxo-OPC6-CoA => OPC4-CoA. OPC4-CoA + Acetyl-CoA <=> CoA + 3-Oxo-OPC6-CoA (R07895, EC 2.3.1.16). Catalysed by acetyl-CoA acyltransferase: Phep_3723.
- 3-Oxo-OPC4-CoA => (+)-7-Isojasmonic acid CoA. (+)-7-Isojasmonic acid CoA + Acetyl-CoA <=> CoA + 3-Oxo-OPC4-CoA (R07899, EC 2.3.1.16). Catalysed by acetyl-CoA acyltransferase: Phep_3723.
